Organism: Daucus carota
Source: MapMan bin assignment (PLAZA 5.0)

Genes assigned to this bin (2):
- DCAR_013752
- DCAR_016810

MapMan bin: Protein homeostasis > ubiquitin-proteasome system > ubiquitin-fold protein deconjugation > RUB deconjugation > COP9 signalosome complex > component CSN6
Identifier: 19.2.3.3.1.6
Parent bin: Protein homeostasis > ubiquitin-proteasome system > ubiquitin-fold protein deconjugation > RUB deconjugation > COP9 signalosome complex
